# Predicted complex LNP1
Organism: Homo sapiens
Complex Portal accession: CPX-23786

Components:
- LNP1 (Leukemia NUP98 fusion partner 1, UniProt A1A4G5)
- UniProt B3KT37

hu.MAP: huMAP3_13672.1
Evidence: machine learning method evidence used in automatic assertion (ECO:0008004)